Entner-Doudoroff pathway in Aliiroseovarius crassostreae

Class: Carbohydrate metabolism. Proteins placed by automatic annotation (unreviewed entries).

Member: phosphogluconate dehydratase (EC 4.2.1.12). Genes: edd (AKJ29_08815, A0A0P7I0G4)
  6-phospho-D-gluconate = 2-dehydro-3-deoxy-6-phospho-D-gluconate + H2O [RHEA:17277]
